One subsystem of EMBL GEMs Kordiimonas lacus S3 22, a genome-scale metabolic model of Kordiimonas lacus S3 22: 3 reactions and 5 genes.
The model file names no subsystems; reactions are grouped by the subsystem or pathway that their identifiers have in BiGG, VMH, KEGG or MetaCyc, so a group may be only a fragment of its pathway.

reaction | equation | compartment | EC | gene rule | PMID
Acyl-CoA dehydrogenase (butanoyl-CoA) | Crotonoyl-CoA + H+ + NADH -> Butanoyl-CoA + NAD+ | cytosol | 1.3.99.2 | WP_068305368.1 or WP_074519549.1 | -
Acyl-CoA dehydrogenase (hexanoyl-CoA) | H+ + Trans-Hex-2-enoyl-CoA + NADH -> Hexanoyl-CoA (n-C6:0CoA) + NAD+ | cytosol | 1.3.1.44 | WP_068305368.1 or WP_074519549.1 | -
Fatty acid  CoA ligase  tetradecanoate | ATP + CoA + Tetradecanoate (n-C14:0) -> AMP + Diphosphate + Tetradecanoyl-CoA (n-C14:0CoA) | cytosol | - | WP_068306688.1 or WP_068306781.1 or WP_068309299.1 | -

Genes: WP_068305368.1, WP_074519549.1, WP_068306688.1, WP_068306781.1, WP_068309299.1

Subsystem: Fatty Acid Degradation